AGORA2 Lactobacillus taiwanensis DSM 21401: Glutamate metabolism
Organism: Lactobacillus taiwanensis DSM 21401
4 reactions and 3 genes.
Reactions are grouped by the subsystem they have in other AGORA2 strains.

reaction | equation | compartment | EC | gene rule | PMID
GLUR: glutamate racemase | D-Glutamate <-> L-glutamate | cytoplasm | 5.1.1.3 | FD18_RS02275 | -
GLNS: Glutamine Synthetase | ATP + L-glutamate + Ammonium -> ADP + L-glutamine + H+ + phosphate | cytoplasm | 6.3.1.2 | FD18_RS03860 | -
GLUN: glutaminase | L-glutamine + H2O -> L-glutamate + Ammonium | cytoplasm | 1.4.1.13, 1.4.7.1, 3.5.1.2, 3.5.1.38, 4.3.3.6, 6.3.4.2, 6.3.5.2, 6.3.5.4, 6.3.5.5 | FD18_RS04530 | -
GLUDy: glutamate dehydrogenase (NADP) | L-glutamate + H2O + NADP+ <-> 2-Oxoglutarate + H+ + NADPH + Ammonium | cytoplasm | 1.4.1.4 | - | -